A KEGG organism pathway
Organism: Polystyrenella longa (Prokaryotes > Bacteria > Planctomycetota > Polystyrenella)
Projected from a reference pathway through KEGG orthologs, so not all of it need apply to this organism.
Only part of this genome's gene assignments is listed here.

Interactions and regulation (reference wiring, genes placed by orthology):
* Orthophosphate is linked to phoR_1/phoR_2 (relation type not given).
* regX3 induces expression of pstS.
* Pla110_00920 [csrA] induces expression of barA_4.
* glnD activates glnB.
* Acetoacetate is linked to zraS_6 (relation type not given).
* ntrC_1 induces expression of glnA_1 group (glnA_1, glnA_2, glnA_3, glnA_4).
* The complex of cheA_1 + mcp4/bdlA + cheW activates cheB/luxQ_1 by phosphorylation.
* cheB/luxQ_1 inhibits mcp4/bdlA by demethylation.
* cheR2/luxQ_1 activates mcp4/bdlA by methylation.

Genes:
* cydA (Pla110_03420): Cytochrome bd-I ubiquinol oxidase subunit 1 [K00425; EC 7.1.1.7]
* cydB (Pla110_03410): Cytochrome bd-I ubiquinol oxidase subunit 2 [K00426; EC 7.1.1.7]
* cheR2 (Pla110_26630): Chemotaxis protein methyltransferase Cher2 [K00575; EC 2.1.1.80]
* glnD (Pla110_30940): Bifunctional uridylyltransferase\/uridylyl-removing enzyme [K00990; EC 2.7.7.59]
* Pla110_13800: PhoD-like phosphatase [K01113; EC 3.1.3.1]
* phoD (Pla110_27880): Alkaline phosphatase D precursor [K01113; EC 3.1.3.1]
* glnA_1 (Pla110_02070): Glutamine synthetase [K01915; EC 6.3.1.2]
* glnA_2 (Pla110_03790): Glutamine synthetase [K01915; EC 6.3.1.2]
* glnA_3 (Pla110_05400): Glutamine synthetase [K01915; EC 6.3.1.2]
* glnA_4 (Pla110_32310): Glutamine synthetase [K01915; EC 6.3.1.2]
* pstS (Pla110_04230): phosphate transport system substrate-binding protein [K02040]
* ctaA (Pla110_04060): Heme A synthase [K02259; EC 1.17.99.9]
* outD (Pla110_39970): pilus assembly protein CpaC [K02280]
* minD (Pla110_39960): Septum site-determining protein MinD [K02282]
* Pla110_38380: Putative conjugal transfer protein [K02283; EC 7.4.2.8]
* dnaA_1 (Pla110_00010): chromosomal replication initiator protein [K02313]
* dnaA_2 (Pla110_03820): chromosomal replication initiator protein [K02313]
* fliA (Pla110_00850): RNA polymerase sigma factor FliA [K02405]
* fliC (Pla110_35140): flagellin [K02406]
* pomA (Pla110_08280): chemotaxis protein MotA [K02556]
* rpoN (Pla110_05310): RNA polymerase sigma-54 factor [K03092]
* mcp4 (Pla110_01200): Methyl-accepting chemotaxis protein 4 [K03406]
* bdlA (Pla110_20550): Biofilm dispersion protein BdlA [K03406]
* cheA_1 (Pla110_01220): Chemotaxis protein CheA [K03407; EC 2.7.13.3]
* cheW (Pla110_01210): purine-binding chemotaxis protein CheW [K03408]
* cheB (Pla110_26620): Chemotaxis response regulator protein-glutamate methylesterase [K03412; EC 3.1.1.61, 3.5.1.44]
* Pla110_00920: hypothetical protein [K03563]
* glnB (Pla110_30950): nitrogen regulatory protein P-II 1 [K04751]
* degP_1 (Pla110_14160): Periplasmic serine endoprotease DegP precursor [K04771; EC 3.4.21.107]
* mucD_2 (Pla110_14170): putative periplasmic serine endoprotease DegP-like precursor [K04771; EC 3.4.21.107]
* mucD_3 (Pla110_14180): putative periplasmic serine endoprotease DegP-like precursor [K04771; EC 3.4.21.107]
* mucD_5 (Pla110_35860): putative periplasmic serine endoprotease DegP-like precursor [K04771; EC 3.4.21.107]
* degP_3 (Pla110_38450): Periplasmic serine endoprotease DegP precursor [K04771; EC 3.4.21.107]
* hhoB_2 (Pla110_39900): Putative serine protease HhoB precursor [K04771; EC 3.4.21.107]
* Pla110_22780: triphosphoribosyl-dephospho-CoA synthase [K05966; EC 2.4.2.52]
* phoR_1 (Pla110_02590): Alkaline phosphatase synthesis sensor protein PhoR [K07636; EC 2.7.13.3]
* phoR_2 (Pla110_36440): Alkaline phosphatase synthesis sensor protein PhoR [K07636; EC 2.7.13.3]
* barA_4 (Pla110_27380): Signal transduction histidine-protein kinase BarA [K07678; EC 2.7.13.3]
* zraS_6 (Pla110_43350): Sensor protein ZraS [K07710; EC 2.7.13.3]
* ntrC_1 (Pla110_00090): two-component system, NtrC family, nitrogen regulation response regulator GlnG [K07712]
* regX3 (Pla110_08030): two-component system, OmpR family, response regulator RegX3 [K07776]
* ybhF_1 (Pla110_04260): putative ABC transporter ATP-binding protein YbhF [K09697; EC 7.2.2.4]
* ybhF_5 (Pla110_32210): putative ABC transporter ATP-binding protein YbhF [K09697; EC 7.2.2.4]
* ntcA (Pla110_02040): CRP/FNR family transcriptional regulator, cyclic AMP receptor protein [K10914]
* crp (Pla110_20510): CRP/FNR family transcriptional regulator, cyclic AMP receptor protein [K10914]
* Pla110_01930: Outer membrane efflux protein [K12340]
* luxQ_1 (Pla110_17600): Autoinducer 2 sensor kinase\/phosphatase LuxQ [K13924; EC 2.1.1.80, 3.1.1.61]
* glnG_1 (Pla110_04410): Nitrogen regulation protein NR(I) [K20973; EC 2.7.13.3]
* luxQ_4 (Pla110_29120): Autoinducer 2 sensor kinase\/phosphatase LuxQ [K20974; EC 2.7.13.3]

This pathway is Two-component system - Polystyrenella longa.
KEGG pathway plon02020
Class: Environmental Information Processing > Signal transduction
